AGORA2 Gemmiger formicilis ERR2221191, a genome-scale metabolic model of Gemmiger formicilis ERR2221191: subsystems with one or two reactions
Reactions are grouped by the subsystem they have in other AGORA2 strains.

1. Acetyl Coenzyme A C-Acetyltransferase, EC 2.3.1.9
   2 Acetyl-CoA <=> Acetoacetyl-CoA + CoA  (cytoplasm)
   Genes: ERR2221191.contigs.RAST.CDS.900 or ERR2221191.contigs.RAST.CDS.900
Subsystem: Tryptophan metabolism

1. Alanyl Aminopeptidase (Cys-Gly), EC 3.4.11.1, 3.4.11.2, 3.4.11.23, 3.4.13.-, 3.4.13.18
   L-cysteinylglycine + H2O => L-cysteine + Glycine  (cytoplasm)
   Genes: ERR2221191.contigs.RAST.CDS.2684 or ERR2221191.contigs.RAST.CDS.377
2. Gamma-glutamyltransferase, EC 2.3.2.2
   L-cysteinylglycine + L-glutamate => Reduced glutathione + H2O  (cytoplasm)
Subsystem: Glutathione metabolism

1. ATP synthase (four protons for one ATP), EC 3.6.3.14
   ADP [cytoplasm] + 4 H+ [extracellular] + phosphate [cytoplasm] => ATP [cytoplasm] + H2O [cytoplasm] + 3 H+ [cytoplasm]
   Genes: ERR2221191.contigs.RAST.CDS.3154 and unknown gene and (ERR2221191.contigs.RAST.CDS.3155 or ERR2221191.contigs.RAST.CDS.599) and unknown genes and (ERR2221191.contigs.RAST.CDS.3157 or ERR2221191.contigs.RAST.CDS.601) and unknown gene and (ERR2221191.contigs.RAST.CDS.3158 or ERR2221191.contigs.RAST.CDS.602) and (ERR2221191.contigs.RAST.CDS.3156 or ERR2221191.contigs.RAST.CDS.600)
2. cytochrome oxidase bd (ubiquinol-8: 2 protons), EC 1.10.3.14
   2 H+ [cytoplasm] + 0.5 O2 [cytoplasm] + Ubiquinol-8 [cytoplasm] => H2O [cytoplasm] + 2 H+ [extracellular] + Ubiquinone-8 [cytoplasm]
   Genes: unknown genes and ERR2221191.contigs.RAST.CDS.49 and unknown gene and ERR2221191.contigs.RAST.CDS.48 and unknown gene
Subsystem: Respiration

1. biotin-carboxyl-carrier-protein:carbon-dioxide ligase (ADP-forming)
   Holocarboxylase (biotin covalent bound to Lys residue of apoC) + ATP + Bicarbonate => ADP + Carboxybiotin-carboxyl-carrier protein + H+ + phosphate  (cytoplasm)
   Genes: unknown genes and (ERR2221191.contigs.RAST.CDS.1351 or ERR2221191.contigs.RAST.CDS.1081)
Subsystem: Biotin metabolism

1. 4-carboxymuconolactone decarboxylase, EC 4.1.1.44
   2-Carboxy-2,5-dihydro-5-oxofuran-2-acetate + H+ => 5-Oxo-4,5-dihydrofuran-2-acetate + CO2  (cytoplasm)
   Genes: ERR2221191.contigs.RAST.CDS.1327 or ERR2221191.contigs.RAST.CDS.2296
Subsystem: Benzoate degradation

1. Coproporphyrinogen Oxidase (O2 Required), EC 1.3.3.3
   Coproporphyrinogen III + 2 H+ + O2 => 2 CO2 + 2 H2O + Protoporphyrinogen IX  (cytoplasm)
   Genes: ERR2221191.contigs.RAST.CDS.2257
Subsystem: Heme synthesis

1. Glucose-1-Phosphate Thymidylyltransferase, EC 2.7.7.24
   dTTP + D-Glucose 1-phosphate + H+ => dTDP-glucose(2-) + Diphosphate  (cytoplasm)
   Genes: ERR2221191.contigs.RAST.CDS.2217
2. DTDPglucose 4, 6-Dehydratase, EC 4.2.1.46
   dTDP-glucose(2-) => dTDP-4-dehydro-6-deoxy-alpha-D-glucose(2-) + H2O  (cytoplasm)
   Genes: ERR2221191.contigs.RAST.CDS.2215
Subsystem: Nucleotide sugar metabolism

1. Glutamyl-tRNA synthetase, EC 6.1.1.17
   ATP + L-glutamate + tRNA (Glu) => AMP + L-Glutamyl-tRNA(Glu) + Diphosphate  (cytoplasm)
   Genes: ERR2221191.contigs.RAST.CDS.493
Subsystem: tRNA Charging

1. Isopentenyl-Diphosphate D-Isomerase, EC 5.3.3.2
   Isopentenyl diphosphate <=> Dimethylallyl diphosphate  (cytoplasm)
Subsystem: Squalene and cholesterol synthesis

1. Inorganic Diphosphatase, EC 3.6.1.1
   H2O + Diphosphate => H+ + 2 phosphate  (cytoplasm)
   Genes: ERR2221191.contigs.RAST.CDS.1257
Subsystem: Oxidative phosphorylation

1. Selenophosphate Synthase, EC 2.7.9.3
   ATP + H2O + Selenide => AMP + phosphate + Selenophosphate  (cytoplasm)
   Genes: ERR2221191.contigs.RAST.CDS.1585
Subsystem: Selenoamino acid metabolism

1. hydrogen peroxide reductase (thioredoxin), EC 1.11.1.7
   Hydrogen peroxide + Reduced thioredoxin => 2 H2O + Oxidized thioredoxin  (cytoplasm)
   Genes: ERR2221191.contigs.RAST.CDS.1264
Subsystem: ROS detoxification

1. Thioredoxin reductase (EC 1.8.1.9)
   H+ + NADPH + Oxidized thioredoxin <=> NADP+ + Reduced thioredoxin  (cytoplasm)
   Genes: ERR2221191.contigs.RAST.CDS.554 or ERR2221191.contigs.RAST.CDS.1132 or ERR2221191.contigs.RAST.CDS.125 or ERR2221191.contigs.RAST.CDS.1602
Subsystem: Sulfur metabolism